Organism: Sphingomonas spermidinifaciens. Proteins placed by automatic annotation (unreviewed entries).

Sub-pathway: glutaryl-CoA from L-lysine
Step 6 of 6: dihydrolipoyllysine-residue succinyltransferase (EC 2.3.1.61). Genes: COC42_14080 (A0A2A4B4D4)
  N(6)-[(R)-dihydrolipoyl]-L-lysyl-[protein] + succinyl-CoA = N(6)-[(R)-S(8)-succinyldihydrolipoyl]-L-lysyl-[protein] + CoA [RHEA:15213]

Pathway: L-lysine degradation via saccharopine pathway (amino-acid degradation) in Sphingomonas spermidinifaciens.
